Tricarboxylic acid cycle in Arenimonas oryziterrae DSM 21050 = YC6267

Class: Carbohydrate metabolism. Proteins placed by automatic annotation (unreviewed entries).

Sub-pathway: isocitrate from oxaloacetate
Step 1 of 2: citrate synthase (unknown stereospecificity) (EC 2.3.3.16); citrate (Si)-synthase (EC 2.3.3.1). Genes: gltA (N789_10020, A0A091AWD9)
  oxaloacetate + acetyl-CoA + H2O = citrate + CoA + H(+) [RHEA:16845]
Step 1 of 2: citrate synthase (unknown stereospecificity) (EC 2.3.3.16); citrate (Si)-synthase (EC 2.3.3.1); 2-methylcitrate synthase (EC 2.3.3.5). Genes: N789_06100 (A0A091BIY0)
  oxaloacetate + acetyl-CoA + H2O = citrate + CoA + H(+) [RHEA:16845]
  propanoyl-CoA + oxaloacetate + H2O = (2S,3S)-2-methylcitrate + CoA + H(+) [RHEA:23780]
Step 2 of 2: aconitate hydratase (EC 4.2.1.3). Genes: N789_00415 (A0A091AZ03)
  citrate = D-threo-isocitrate [RHEA:10336]

Sub-pathway: succinate from succinyl-CoA (ligase route)
Step 1 of 1: succinate--CoA ligase (ADP-forming) (EC 6.2.1.5); succinate--CoA ligase (GDP-forming) (EC 6.2.1.4). Genes: sucC (N789_11175, A0A091AUK6), sucD (N789_11170, A0A091BFF1)
  succinate + ATP + CoA = succinyl-CoA + ADP + phosphate [RHEA:17661]
  GTP + succinate + CoA = succinyl-CoA + GDP + phosphate [RHEA:22120]

Sub-pathway: fumarate from succinate (eukaryal route)
Step 1 of 1: succinate dehydrogenase (EC 1.3.5.1). Genes: N789_12255 (A0A091BET8)
  a quinone + succinate = fumarate + a quinol [RHEA:40523]

Sub-pathway: (S)-malate from fumarate
Step 1 of 1: fumarate hydratase (EC 4.2.1.2). Genes: fumC (N789_01215, A0A091B195)
  (S)-malate = fumarate + H2O [RHEA:12460]

Not placed at a step:
Other members. Genes: N789_12250 (A0A091AW41)
